Starch and sucrose metabolism in Prevotella sp C561
Subsystem of AGORA2 Prevotella sp C561, a genome-scale metabolic model of Prevotella sp C561, version 2.01. It holds 7 reactions and 8 genes.
Reactions are grouped by the subsystem they have in other AGORA2 strains.

1. Amylomaltase (maltotriose) (AMALT1), EC 2.4.1.25
   Maltose + maltotriose → D-glucose + Maltotetraose  (cytoplasm)
   Genes: HMPREF0666_RS03545

2. Amylomaltase (maltotetraose) (AMALT2), EC 2.4.1.25
   Maltose + Maltotetraose → D-glucose + maltopentaose  (cytoplasm)
   Genes: HMPREF0666_RS03545

3. Amylomaltase (maltopentaose) (AMALT3), EC 2.4.1.25
   Maltose + maltopentaose → D-glucose + Maltohexaose  (cytoplasm)
   Genes: HMPREF0666_RS03545

4. Amylomaltase (maltohexaose) (AMALT4), EC 2.4.1.25
   Maltose + Maltohexaose → D-glucose + maltoheptaose  (cytoplasm)
   Genes: HMPREF0666_RS03545

5. beta-fructofuranosidase (FFSD), EC 3.2.1.26
   Water + Sucrose 6-phosphate → D-Fructose + D-Glucose 6-phosphate  (cytoplasm)
   Genes: HMPREF0666_RS03725 or HMPREF0666_RS03695

6. glycogen phosphorylase (GLCP)
   Glycogen + hydrogenphosphate → D-Glucose 1-phosphate  (cytoplasm)
   Genes: HMPREF0666_RS13775

7. Alpha-Glucosidase (MALT), EC 3.2.1.20
   Water + Maltose → 2 D-glucose  (cytoplasm)
   Genes: HMPREF0666_RS11125 or HMPREF0666_RS00110 or HMPREF0666_RS09185 or HMPREF0666_RS12790

Genes: HMPREF0666_RS03545, HMPREF0666_RS03725, HMPREF0666_RS03695, HMPREF0666_RS13775, HMPREF0666_RS11125, HMPREF0666_RS00110, HMPREF0666_RS09185, HMPREF0666_RS12790